Hypericibacter-adhaerens (paromita98/RECONSTRUCTION-OF-GENOME-SCALE-METABOLIC-MODEL): gamma-linolenate biosynthesis II (animals)
Organism: Hypericibacter adhaerens
33 reactions and 1 gene.

- ATP + CoA + Butyrate => PPi + H+ + AMP + Butyryl-CoA in the cytosol. Butanoate:CoA ligase (AMP-forming) (EC 6.2.1.3), encoded by NZ_CP042582_1_3287269_3285674.
- ATP + CoA + Palmitate => PPi + H+ + AMP + Palmitoyl-CoA in the cytosol. Palmitate:CoA ligase (AMP-forming) (EC 6.2.1.3), encoded by NZ_CP042582_1_3287269_3285674.
- ATP + CoA + fa1 => PPi + AMP + fa1coa in the cytosol. FACOAL140(ISO) (EC 6.2.1.3), encoded by NZ_CP042582_1_3287269_3285674.
- ATP + CoA + fa4 => PPi + AMP + fa4coa in the cytosol. FACOAL150(anteiso) (EC 6.2.1.3), encoded by NZ_CP042582_1_3287269_3285674.
- ATP + CoA + fa3 => PPi + AMP + fa3coa in the cytosol. FACOAL150(ISO) (EC 6.2.1.3), encoded by NZ_CP042582_1_3287269_3285674.
- ATP + CoA + fa6 => PPi + AMP + fa6coa in the cytosol. FACOAL160(ISO) (EC 6.2.1.3), encoded by NZ_CP042582_1_3287269_3285674.
- ATP + CoA + fa12 => PPi + AMP + fa12coa in the cytosol. FACOAL170(anteiso) (EC 6.2.1.3), encoded by NZ_CP042582_1_3287269_3285674.
- ATP + CoA + fa11 => PPi + AMP + fa11coa in the cytosol. FACOAL170(ISO) (EC 6.2.1.3), encoded by NZ_CP042582_1_3287269_3285674.
- ATP + CoA + Myristic acid => PPi + H+ + AMP + Myristoyl-CoA in the cytosol. acyl-coenzyme A ligase (EC 6.2.1.3), encoded by NZ_CP042582_1_3287269_3285674.
- ATP [cytosol] + CoA [cytosol] + H+ [extracellular space] + Decanoate [extracellular space] => PPi [cytosol] + 2 H+ [cytosol] + AMP [cytosol] + Decanoyl-CoA [cytosol]. fatty-acid-CoA ligase (decanoate transport via vectoral Co-A coupling) (EC 6.2.1.3), encoded by NZ_CP042582_1_3287269_3285674.
- ATP [cytosol] + CoA [cytosol] + H+ [extracellular space] + ddca [extracellular space] => PPi [cytosol] + 2 H+ [cytosol] + AMP [cytosol] + Lauroyl-CoA [cytosol]. fatty-acid-CoA ligase (dodecanoate transport via vectoral Co-A coupling) (EC 6.2.1.3), encoded by NZ_CP042582_1_3287269_3285674.
- ATP [cytosol] + CoA [cytosol] + H+ [extracellular space] + Myristic acid [extracellular space] => PPi [cytosol] + 2 H+ [cytosol] + AMP [cytosol] + Myristoyl-CoA [cytosol]. fatty-acid-CoA ligase (tetradecanoate transport via vectoral Co-A coupling) (EC 6.2.1.3), encoded by NZ_CP042582_1_3287269_3285674.
- ATP [cytosol] + CoA [cytosol] + H+ [extracellular space] + tetradecenoate [extracellular space] => PPi [cytosol] + H+ [cytosol] + AMP [cytosol] + Tetradecenoyl-CoA [cytosol]. fatty-acid-CoA ligase (tetradecenoate transport via vectoral Co-A coupling) (EC 6.2.1.3), encoded by NZ_CP042582_1_3287269_3285674.
- ATP [cytosol] + CoA [cytosol] + H+ [extracellular space] + Palmitate [extracellular space] => PPi [cytosol] + 2 H+ [cytosol] + AMP [cytosol] + Palmitoyl-CoA [cytosol]. fatty-acid-CoA ligase (hexadecanoate transport via vectoral Co-A coupling) (EC 6.2.1.3), encoded by NZ_CP042582_1_3287269_3285674.
- ATP [cytosol] + CoA [cytosol] + H+ [extracellular space] + hexadecenoate [extracellular space] => PPi [cytosol] + H+ [cytosol] + AMP [cytosol] + Hexadecenoyl-CoA [cytosol]. fatty-acid-CoA ligase (hexadecenoate transport via vectoral Co-A coupling) (EC 6.2.1.3), encoded by NZ_CP042582_1_3287269_3285674.
- ATP [cytosol] + CoA [cytosol] + H+ [extracellular space] + ocdca [extracellular space] => PPi [cytosol] + 2 H+ [cytosol] + AMP [cytosol] + strcoa [cytosol]. fatty-acid-CoA ligase (octadecanoate transport via vectoral Co-A coupling) (EC 6.2.1.3), encoded by NZ_CP042582_1_3287269_3285674.
- ATP [cytosol] + CoA [cytosol] + H+ [extracellular space] + octadecenoate [extracellular space] => PPi [cytosol] + H+ [cytosol] + AMP [cytosol] + Octadecenoyl-CoA [cytosol]. fatty-acid-CoA ligase (octadecenoate transport via vectoral Co-A coupling) (EC 6.2.1.3), encoded by NZ_CP042582_1_3287269_3285674.
- ATP [cytosol] + CoA [cytosol] + H+ [extracellular space] + Hexanoate [extracellular space] => PPi [cytosol] + 2 H+ [cytosol] + AMP [cytosol] + Hexanoyl-CoA [cytosol]. fatty-acid-CoA ligase (hexanoate transport via vectoral Co-A coupling) (EC 6.2.1.3), encoded by NZ_CP042582_1_3287269_3285674.
- ATP [cytosol] + CoA [cytosol] + H+ [extracellular space] + octanoate [extracellular space] => PPi [cytosol] + 2 H+ [cytosol] + AMP [cytosol] + Octanoyl-CoA [cytosol]. fatty-acid-CoA ligase (octanoate transport via vectoral Co-A coupling) (EC 6.2.1.3), encoded by NZ_CP042582_1_3287269_3285674.
- ATP + CoA + octanoate => PPi + H+ + AMP + Octanoyl-CoA in the cytosol. octanoyl-CoA ligase (EC 6.2.1.3), encoded by NZ_CP042582_1_3287269_3285674.
- ATP + CoA + octadecynoate => PPi + AMP + Octadecynoyl-CoA in the cytosol. fatty-acid--CoA ligase (octadecynoate) (EC 6.2.1.3), encoded by NZ_CP042582_1_3287269_3285674.
- ATP + CoA + ocdca => PPi + H+ + AMP + strcoa in the cytosol. acyl-coenzyme A ligase (EC 6.2.1.3), encoded by NZ_CP042582_1_3287269_3285674.
- ATP + CoA + ddca => PPi + H+ + AMP + Lauroyl-CoA in the cytosol. acyl-coenzyme A ligase (EC 6.2.1.3), encoded by NZ_CP042582_1_3287269_3285674.
- ATP + CoA + Decanoate => PPi + H+ + AMP + Decanoyl-CoA in the cytosol. fatty-acid--CoA ligase (decanoate), peroxisomal (EC 6.2.1.3), encoded by NZ_CP042582_1_3287269_3285674.
- ATP + CoA + Fatty acid (Iso-C16:1) <=> PPi + H+ + AMP + Iso-C16:1 CoA in the cytosol. fatty-acid--CoA ligase (Iso-C16:1) (EC 6.2.1.3), encoded by NZ_CP042582_1_3287269_3285674.
- ATP + CoA + Fatty acid (Anteiso-C17:1) <=> PPi + H+ + AMP + Anteiso-C17:1 CoA in the cytosol. fatty-acid--CoA ligase (anteiso-C17:1) (EC 6.2.1.3), encoded by NZ_CP042582_1_3287269_3285674.
- ATP + CoA + Fatty acid (Iso-C17:1) <=> PPi + H+ + AMP + Iso-C17:1 CoA in the cytosol. fatty-acid--CoA ligase (Iso-C17:1) (EC 6.2.1.3), encoded by NZ_CP042582_1_3287269_3285674.
- ATP + CoA + fa1 => PPi + AMP + Iso-C14:0 CoA in the cytosol. fatty-acid--CoA ligase (Iso-C14:0) (EC 6.2.1.3), encoded by NZ_CP042582_1_3287269_3285674.
- ATP + CoA + fa4 => PPi + AMP + Anteiso-C15:0 CoA in the cytosol. fatty-acid--CoA ligase (anteiso-C15:0) (EC 6.2.1.3), encoded by NZ_CP042582_1_3287269_3285674.
- ATP + CoA + fa3 => PPi + AMP + Iso-C15:0 CoA in the cytosol. fatty-acid--CoA ligase (Iso-C15:0) (EC 6.2.1.3), encoded by NZ_CP042582_1_3287269_3285674.
- ATP + CoA + fa6 => PPi + AMP + Iso-C16:0 CoA in the cytosol. fatty-acid--CoA ligase (Iso-C16:0) (EC 6.2.1.3), encoded by NZ_CP042582_1_3287269_3285674.
- ATP + CoA + fa11 => PPi + AMP + Iso-C17:0 CoA in the cytosol. fatty-acid--CoA ligase (Iso-C17:0) (EC 6.2.1.3), encoded by NZ_CP042582_1_3287269_3285674.
- ATP + CoA + Oleate => PPi + H+ + AMP + cis-octadec-9-enoyl-coa in the cytosol. acyl coa transferase (c18:1(c9)) (EC 6.2.1.3), encoded by NZ_CP042582_1_3287269_3285674.